Porphyrin and chlorophyll metabolism in Mesorhizobium amorphae CCNWGS0123
Subsystem of KBase model GCF_001686985.1, a genome-scale metabolic model of Mesorhizobium amorphae CCNWGS0123. It holds 37 reactions and 32 genes.
The model file names no subsystems; reactions are grouped by the subsystem or pathway that their identifiers have in BiGG, VMH, KEGG or MetaCyc, so a group may be only a fragment of its pathway.

1. Uroporphyrinogen I carboxy-lyase, EC 4.1.1.37
   4 H+ + UroporphyrinogenI <=> 4 CO2 + CoproporphyrinogenI  (cytosol)
   Genes: A6B35_RS03875

2. S-Adenosyl-L-methionine:precorrin-4 C20-methyltransferase, EC 2.1.1.130
   S-Adenosyl-L-methionine + Precorrin 2 <=> S-Adenosyl-homocysteine + H+ + Precorrin 3A  (cytosol)
   Genes: A6B35_RS22315

3. Precorrin 5 <=> Precorrin 6X, EC 2.1.1.152
   H2O + S-Adenosyl-L-methionine + Precorrin 5 <=> S-Adenosyl-homocysteine + Acetate + 2 H+ + Precorrin 6A  (cytosol)
   Genes: A6B35_RS22675

4. cobalt-precorrin-4 methyltransferase, EC 2.1.1.133
   S-Adenosyl-L-methionine + Cobalt-precorrin 4 <=> S-Adenosyl-homocysteine + H+ + Cobalt-precorrin 5  (cytosol)
   Genes: A6B35_RS22340

5. S-adenosyl-L-methionine:precorrin-4 C11 methyltransferase, EC 2.1.1.133
   S-Adenosyl-L-methionine + Precorrin 4 <=> S-Adenosyl-homocysteine + H+ + Precorrin 5  (cytosol)
   Genes: A6B35_RS22340

6. S-Adenosyl-L-methionine:precorrin-3B C17-methyltransferase, EC 2.1.1.131
   S-Adenosyl-L-methionine + Precorrin 3B <=> S-Adenosyl-homocysteine + 2 H+ + Precorrin 4  (cytosol)
   Genes: A6B35_RS22320

7. precorrin-3B C17-methyltransferase, EC 2.1.1.131
   S-Adenosyl-L-methionine + Cobalt-precorrin 3 <=> S-Adenosyl-homocysteine + Cobalt-precorrin 4  (cytosol)
   Genes: A6B35_RS22320

8. 5-aminolevulinate hydro-lyase (adding 5-aminolevulinate and cyclizing; porphobilinogen-forming), EC 4.2.1.24
   2 5-Aminolevulinate => 2 H2O + H+ + Porphobilinogen  (cytosol)
   Genes: A6B35_RS17130

9. porphobilinogen:(4-[2-carboxyethyl]-3-[carboxymethyl]pyrrol-2-yl)methyltransferase (hydrolysing), EC 2.5.1.61, 4.3.1.8
   H2O + 4 Porphobilinogen => 4 NH3 + Hydroxymethylbilane  (cytosol)
   Genes: A6B35_RS03035 and A6B35_RS32975

10. Hydroxymethylbilane hydro-lyase(cyclizing), EC 4.2.1.75
   Hydroxymethylbilane <=> H2O + UroporphyrinogenIII  (cytosol)
   Genes: A6B35_RS03030

11. Uroporphyrinogen-III carboxy-lyase, EC 4.1.1.37
   4 H+ + UroporphyrinogenIII <=> 4 CO2 + CoproporphyrinogenIII  (cytosol)
   Genes: A6B35_RS03875

12. coproporphyrinogen-III:S-adenosyl-L-methionine oxidoreductase(decarboxylating), EC 1.3.98.3, 1.3.99.22
   2 S-Adenosyl-L-methionine + CoproporphyrinogenIII <=> 2 CO2 + 2 L-Methionine + ProtoporphyrinogenIX + 2 5'-Deoxyadenosine  (cytosol)
   Genes: A6B35_RS24690 and A6B35_RS30410 and A6B35_RS30740

13. Coproporphyrinogen:oxygen oxidoreductase(decarboxylating), EC 1.3.3.3
   O2 + 2 H+ + CoproporphyrinogenIII <=> 2 H2O + 2 CO2 + ProtoporphyrinogenIX  (cytosol)
   Genes: A6B35_RS26605

14. Protoporphyrinogen-IX:oxygen oxidoreductase, EC 1.3.3.4
   3 O2 + 2 ProtoporphyrinogenIX => 6 H2O + 2 Protoporphyrin  (cytosol)

15. protoheme ferro-lyase (protoporphyrin-forming), EC 4.99.1.1
   Protoporphyrin + Fe2+ <=> Heme + 2 H+  (cytosol)
   Genes: A6B35_RS27950

16. protoheme IX farnesyltransferase, EC 2.5.1.-
   H2O + Heme + Farnesyldiphosphate <=> PPi + H+ + hemeO  (cytosol)
   Genes: A6B35_RS21080 and A6B35_RS11870

17. L-threonine-O-3-phosphate carboxy-lyase, EC 4.1.1.81
   H+ + L-Threonine phosphate => CO2 + (R)-1-Aminopropan-2-yl phosphate  (cytosol)
   Genes: A6B35_RS22060

18. adenosylcobyric acid:(R)-1-aminopropan-2-yl phosphate ligase, EC 6.3.1.10
   ATP + (R)-1-Aminopropan-2-yl phosphate + Adenosylcobyric acid <=> ADP + Phosphate + H+ + Adenosyl cobinamide phosphate  (cytosol)
   Genes: A6B35_RS22065

19. Adenosyl cobinamide kinase, EC 2.7.1.156
   ATP + Adenosyl cobinamide <=> ADP + H+ + Adenosyl cobinamide phosphate  (cytosol)
   Genes: A6B35_RS22075

20. Adenosyl cobinamide phosphate guanyltransferase, EC 2.7.7.62
   GTP + Adenosyl cobinamide phosphate <=> PPi + H+ + Adenosylcobinamide-GDP  (cytosol)
   Genes: A6B35_RS22075

21. Adenosylcobalamin 5'-phosphate synthase, EC 2.7.8.26
   alpha-Ribazole + Adenosylcobinamide-GDP <=> H+ + GMP + Calomide  (cytosol)
   Genes: A6B35_RS22355

22. rxn04413, EC 2.7.1.156
   GTP + Adenosyl cobinamide <=> GDP + H+ + Adenosyl cobinamide phosphate  (cytosol)
   Genes: A6B35_RS22075

23. (S)-4-Amino-5-oxopentanoate 4,5-aminomutase, EC 5.4.3.8
   5-Aminolevulinate <=> L-Glutamate1-semialdehyde  (cytosol)
   Genes: A6B35_RS32545

24. precorrin-8X methylmutase, EC 5.4.1.2, 5.4.99.60
   2 H+ + Cobalt-precorrin 8 <=> Cobyrinate  (cytosol)
   Genes: A6B35_RS22310

25. hydrogenobyrinic-acid-a,c-diamide:cobalt cobalt-ligase (ADP-forming), EC 6.6.1.2
   H2O + ATP + Co2+ + Hydrogenobyrinate diamide <=> ADP + Phosphate + 2 H+ + Cob(II)yrinate diamide  (cytosol)
   Genes: A6B35_RS00765 or A6B35_RS00760

26. cob(II)yrinic acid-a,c-diamide:FMN oxidoreductase, EC 1.16.8.1
   FMNH2 + 2 Cob(II)yrinate diamide <=> FMN + 3 H+ + 2 Cob(I)yrinate diamide  (cytosol)
   Genes: A6B35_RS13735

27. ATP:cob(I)yrinic acid-a,c-diamide Cobeta-adenosyltransferase, EC 2.5.1.17
   ATP + H+ + Cob(I)yrinate diamide <=> Triphosphate + Adenosyl cobyrinate diamide  (cytosol)
   Genes: A6B35_RS22070

28. ATP:cobinamide Cobeta-adenosyltransferase, EC 2.5.1.17
   ATP + H+ + Cobinamide <=> Triphosphate + Adenosyl cobinamide  (cytosol)
   Genes: A6B35_RS22070

29. adenosylcobyric acid:(R)-1-aminopropan-2-ol ligase (ADP-forming), EC 6.3.1.10
   ATP + 1-Aminopropan-2-ol + Adenosylcobyric acid <=> ADP + Phosphate + H+ + Adenosyl cobinamide  (cytosol)
   Genes: A6B35_RS22065

30. adenosylcobyric acid synthase (glutamine-hydrolysing), EC 6.3.5.10
   4 H2O + 4 ATP + 4 L-Glutamine + Adenosyl cobyrinate diamide <=> 4 ADP + 4 Phosphate + 4 L-Glutamate + 4 H+ + Adenosylcobyric acid  (cytosol)
   Genes: A6B35_RS21660

31. L-Glutamate:tRNA(Glu) ligase (AMP-forming), EC 6.1.1.17, 6.1.1.24
   ATP + L-Glutamate + tRNA-Glu => PPi + AMP + H+ + L-Glutamyl-tRNA-Glu  (cytosol)
   Genes: A6B35_RS18870

32. Nicotinate-nucleotide:dimethylbenzimidazole phospho-D-ribosyltransferase, EC 2.4.2.21
   Nicotinate ribonucleotide + Dimethylbenzimidazole <=> H+ + Niacin + alpha-Ribazole 5'-phosphate  (cytosol)
   Genes: A6B35_RS18970 and A6B35_RS22360

33. alpha-ribazole 5-phosphate phosphatase, EC 3.1.3.73
   H2O + alpha-Ribazole 5'-phosphate => Phosphate + alpha-Ribazole  (cytosol)

34. S-Adenosyl-L-methionine:uroporphyrin-III C-methyltransferase, EC 4.99.1.4
   2 H+ + Siroheme <=> Sirohydrochlorin + Fe2+  (cytosol)
   Genes: A6B35_RS29005

35. Fe(II):oxygen oxidoreductase, EC 1.16.3.1
   O2 + 4 H+ + 4 Fe2+ <=> 2 H2O + 4 fe3  (cytosol)
   Genes: A6B35_RS05870

36. Precorrin 8X 11,12-methylmutase, EC 5.4.1.2, 5.4.99.61
   3 H+ + Precorrin 8 <=> Hydrogenobyrinate  (cytosol)
   Genes: A6B35_RS22310

37. S-Adenosyl-L-methionine:uroporphyrin-III C-methyltransferase, EC 1.3.1.76
   NAD + Precorrin 2 => NADH + 2 H+ + Sirohydrochlorin  (cytosol)